# Coenzyme metabolism > tetrahydrofolate metabolism > tetrahydrofolate (THF) interconversions > 5,10-methylene-THF reductase

Organism: Capsicum annuum
Source: MapMan bin assignment (PLAZA 5.0)

Genes assigned to this bin (2):
- CAN.G1177.14
- CAN.G694.27

Identifier: 7.5.7.4
Parent bin: Coenzyme metabolism > tetrahydrofolate metabolism > tetrahydrofolate (THF) interconversions
